Pathway: Propanoate metabolism - Fulvia fulva
KEGG pathway ffu00640
Organism: Fulvia fulva (Eukaryotes > Fungi > Ascomycetes > Dothideomycetes)
Genes are placed on KEGG's reference pathway by orthology. The organism may not use every step.
Class: Metabolism > Carbohydrate metabolism

## Malonate semialdehyde pathway, propanoyl-CoA => acetyl-CoA (module M00013, complete in this genome)
Step 1: Propanoyl-CoA <=> Propenoyl-CoA. Propanoyl-CoA + Oxygen <=> Propenoyl-CoA + Hydrogen peroxide (R12356, EC 1.3.3.6). Catalysed by acyl-CoA oxidase: CLAFUR5_13467, CLAFUR5_01696.
Step 2: Propenoyl-CoA <=> 3-Hydroxypropionyl-CoA. 3-Hydroxypropionyl-CoA <=> Propenoyl-CoA + H2O (R03045, EC 4.2.1.17, 4.2.1.-). Catalysed by enoyl-CoA hydratase: CLAFUR5_10377; multifunctional beta-oxidation protein: CLAFUR5_05546, CLAFUR5_08526.
Step 3: 3-Hydroxypropionyl-CoA => 3-Hydroxypropanoate. 3-Hydroxypropanoate + CoA <=> 3-Hydroxypropionyl-CoA + H2O (R03158, EC 3.1.2.4). Catalysed by 3-hydroxyisobutyryl-CoA hydrolase: CLAFUR5_03004.
Step 4: 3-Hydroxypropanoate <=> 3-Oxopropanoate. 3-Hydroxypropanoate + NAD+ <=> 3-Oxopropanoate + NADH + H+ (R01608, EC 1.1.1.59). Catalysed by 3-hydroxyisobutyrate/3-hydroxypropionate dehydrogenase: CLAFUR5_03009, CLAFUR5_11198, CLAFUR5_02691.
Step 5: 3-Oxopropanoate => Acetyl-CoA. 3-Oxopropanoate + CoA + NAD+ <=> Acetyl-CoA + CO2 + NADH + H+ (R00705, EC 1.2.1.18, 1.2.1.27). Catalysed by malonate-semialdehyde dehydrogenase (acetylating) / methylmalonate-semialdehyde dehydrogenase: CLAFUR5_08005. Alternatively: 3-Oxopropanoate + CoA + NADP+ <=> Acetyl-CoA + CO2 + NADPH + H+ (R00706, EC 1.2.1.18). Catalysed by malonate-semialdehyde dehydrogenase (acetylating) / methylmalonate-semialdehyde dehydrogenase: CLAFUR5_08005.

## Further reactions
2-Methylcitrate => (Z)-But-2-ene-1,2,3-tricarboxylate. 2-Methylcitrate <=> (Z)-But-2-ene-1,2,3-tricarboxylate + H2O (R04424, EC 4.2.1.79). Catalysed by 2-methylcitrate dehydratase: CLAFUR5_01105.
(2S,3R)-3-Hydroxybutane-1,2,3-tricarboxylate <=> Succinate. (2S,3R)-3-Hydroxybutane-1,2,3-tricarboxylate <=> Pyruvate + Succinate (R00409, EC 4.1.3.30). Catalysed by methylisocitrate lyase: CLAFUR5_05823.
Propanoyl-CoA <=> Propionyladenylate. Propionyladenylate + CoA <=> AMP + Propanoyl-CoA (R00926, EC 6.2.1.1, 6.2.1.17). Catalysed by acetyl-CoA synthetase: CLAFUR5_04580, CLAFUR5_01294; propionyl-CoA synthetase: CLAFUR5_08910.
Propionyladenylate <=> Propanoate. ATP + Propanoate <=> Diphosphate + Propionyladenylate (R01354, EC 6.2.1.1, 6.2.1.17). Catalysed by acetyl-CoA synthetase: CLAFUR5_04580, CLAFUR5_01294; propionyl-CoA synthetase: CLAFUR5_08910.
Thiamin diphosphate + 2-Oxobutanoate => 2-(alpha-Hydroxypropyl)thiamine diphosphate. 2-Oxobutanoate + Thiamin diphosphate <=> 2-(alpha-Hydroxypropyl)thiamine diphosphate + CO2 (R10996, EC 1.2.4.4). Catalysed by 2-oxoisovalerate dehydrogenase E1 component subunit alpha: CLAFUR5_00477; 2-oxoisovalerate dehydrogenase E1 component subunit beta: CLAFUR5_01192.
2-(alpha-Hydroxypropyl)thiamine diphosphate + Enzyme N6-(lipoyl)lysine <=> Enzyme N6-(S-propyldihydrolipoyl)lysine + Thiamin diphosphate (R10997, EC 1.2.4.4). Catalysed by 2-oxoisovalerate dehydrogenase E1 component subunit alpha: CLAFUR5_00477; 2-oxoisovalerate dehydrogenase E1 component subunit beta: CLAFUR5_01192.
Enzyme N6-(S-propyldihydrolipoyl)lysine => Enzyme N6-(dihydrolipoyl)lysine + Propanoyl-CoA. Propanoyl-CoA + Enzyme N6-(dihydrolipoyl)lysine <=> CoA + Enzyme N6-(S-propyldihydrolipoyl)lysine (R10998, EC 2.3.1.168). Catalysed by 2-oxoisovalerate dehydrogenase E2 component (dihydrolipoyl transacylase): CLAFUR5_00863.
Enzyme N6-(dihydrolipoyl)lysine => Enzyme N6-(lipoyl)lysine. Enzyme N6-(dihydrolipoyl)lysine + NAD+ <=> Enzyme N6-(lipoyl)lysine + NADH + H+ (R07618, EC 1.8.1.4). Catalysed by dihydrolipoyl dehydrogenase: CLAFUR5_09149.
Propanoate <=> Propanoyl phosphate. ATP + Propanoate <=> ADP + Propanoyl phosphate (R01353, EC 2.7.2.1). Catalysed by acetate kinase: CLAFUR5_05836.
beta-Alanine <=> 3-Oxopropanoate. beta-Alanine + 2-Oxoglutarate <=> 3-Oxopropanoate + L-Glutamate (R00908, EC 2.6.1.19). Catalysed by 4-aminobutyrate aminotransferase / (S)-3-amino-2-methylpropionate transaminase: CLAFUR5_03061.
Acetyl-CoA => Malonyl-CoA. ATP + Acetyl-CoA + HCO3- <=> ADP + Orthophosphate + Malonyl-CoA (R00742, EC 6.4.1.2). Catalysed by acetyl-CoA carboxylase / biotin carboxylase 1: CLAFUR5_06324.
(S)-Methylmalonate semialdehyde => Propanoyl-CoA. (S)-Methylmalonate semialdehyde + CoA + NAD+ <=> Propanoyl-CoA + CO2 + NADH + H+ (R00935, EC 1.2.1.27). Catalysed by malonate-semialdehyde dehydrogenase (acetylating) / methylmalonate-semialdehyde dehydrogenase: CLAFUR5_08005.
Succinate <=> Succinyl-CoA. GTP + Succinate + CoA <=> GDP + Orthophosphate + Succinyl-CoA (R00432, EC 6.2.1.4). Catalysed by succinyl-CoA synthetase alpha subunit: CLAFUR5_07354, CLAFUR5_01119; succinyl-CoA synthetase beta subunit: CLAFUR5_09935.

## Compounds on the reference map, across all species
Acetyl-CoA; Succinate; Thiamin diphosphate; Malonyl-CoA; Succinyl-CoA; beta-Alanine; Propanoyl-CoA; 2-Oxobutanoate; Glycerone phosphate; Propanoate; (S)-Lactate; 3-Oxopropanoate; (S)-Lactaldehyde; Propanal; Acrylic acid; Methylglyoxal; Propane-1,2-diol; (S)-Methylmalonyl-CoA; Propynoate; Lactoyl-CoA; Propenoyl-CoA; 3-Hydroxypropanoate; (R)-Methylmalonyl-CoA; Methylmalonate; 2-Methylcitrate; beta-Alanyl-CoA; Propanoyl phosphate; (Z)-But-2-ene-1,2,3-tricarboxylate; (2S,3R)-3-Hydroxybutane-1,2,3-tricarboxylate; Hydroxyacetone; 3-Hydroxypropionyl-CoA; Propane-1-ol; Propionyladenylate; 2-Hydroxybutanoic acid; 3-Oxopropionyl-CoA; (S)-Methylmalonate semialdehyde; Enzyme N6-(lipoyl)lysine; Enzyme N6-(dihydrolipoyl)lysine; 2-(alpha-Hydroxypropyl)thiamine diphosphate; Enzyme N6-(S-propyldihydrolipoyl)lysine; 2-Methyl-trans-aconitate

## Modules complete in this genome
Malonate semialdehyde pathway, propanoyl-CoA => acetyl-CoA (M00013)

## Related pathways
Glycolysis / Gluconeogenesis; Citrate cycle (TCA cycle); Glycine, serine and threonine metabolism; Cysteine and methionine metabolism; Valine, leucine and isoleucine degradation; beta-Alanine metabolism; Pyruvate metabolism; C5-Branched dibasic acid metabolism; Pantothenate and CoA biosynthesis
